Organism: Chryseobacterium cheonjiense. Proteins placed by automatic annotation (unreviewed entries).

Member: aldose 1-epimerase (EC 5.1.3.3). Genes: HHL20_06355 (A0A7Y0A5A7)
  alpha-D-glucose = beta-D-glucose [RHEA:10264]

Pathway: hexose metabolism (carbohydrate metabolism) in Chryseobacterium cheonjiense.
